Organism: Flavobacterium seoulense. Proteins placed by automatic annotation (unreviewed entries).

Sub-pathway: (S)-malate from fumarate
Step 1 of 1: fumarate hydratase (EC 4.2.1.2). Genes: fumC (FEM21_25010, A0A066WPA4)
  (S)-malate = fumarate + H2O [RHEA:12460]

Sub-pathway: oxaloacetate from (S)-malate (quinone route)
Step 1 of 1: malate dehydrogenase (quinone) (EC 1.1.5.4). Genes: mqo (FEM21_05230, A0A066WZJ1)
  (S)-malate + a quinone = a quinol + oxaloacetate [RHEA:46012]

Sub-pathway: isocitrate from oxaloacetate
Step 1 of 2: citrate synthase (unknown stereospecificity) (EC 2.3.3.16); citrate (Si)-synthase (EC 2.3.3.1). Genes: FEM21_14690 (A0A066WMW4)
  oxaloacetate + acetyl-CoA + H2O = citrate + CoA + H(+) [RHEA:16845]
Step 2 of 2: aconitate hydratase (EC 4.2.1.3). Genes: FEM21_19390 (A0A066WVH1)
  citrate = D-threo-isocitrate [RHEA:10336]

Sub-pathway: succinate from succinyl-CoA (ligase route)
Step 1 of 1: succinate--CoA ligase (ADP-forming) (EC 6.2.1.5); succinate--CoA ligase (GDP-forming) (EC 6.2.1.4). Genes: sucD (FEM21_30610, A0A066WTB2), sucC (FEM21_06650, A0A066WU54)
  succinate + ATP + CoA = succinyl-CoA + ADP + phosphate [RHEA:17661]
  GTP + succinate + CoA = succinyl-CoA + GDP + phosphate [RHEA:22120]

Pathway: tricarboxylic acid cycle (carbohydrate metabolism) in Flavobacterium seoulense.
